Thyroid hormone biosynthesis in Nipponia nippon

Class: Hormone biosynthesis. Proteins placed by automatic annotation (unreviewed entries).

Member: NAD(P)H oxidase (H2O2-forming) (EC 1.6.3.1). Genes: Y956_05416 (A0A091VHR8)
  NADH + O2 + H(+) = H2O2 + NAD(+) [RHEA:11264]
  NADPH + O2 + H(+) = H2O2 + NADP(+) [RHEA:11260]
Member: iodide peroxidase (EC 1.11.1.8). Genes: Y956_02319 (A0A091V6V7)
  [thyroglobulin]-3-iodo-L-tyrosine + iodide + H2O2 + H(+) = [thyroglobulin]-3,5-diiodo-L-tyrosine + 2 H2O [RHEA:48960]
  [thyroglobulin]-3-iodo-L-tyrosine + [thyroglobulin]-3,5-diiodo-L-tyrosine + H2O2 = [thyroglobulin]-3,3',5-triiodo-L-thyronine + [thyroglobulin]-dehydroalanine + 2 H2O [RHEA:48968]
  2 [thyroglobulin]-3,5-diiodo-L-tyrosine + H2O2 = [thyroglobulin]-L-thyroxine + [thyroglobulin]-dehydroalanine + 2 H2O [RHEA:48964]
  2 iodide + H2O2 + 2 H(+) = diiodine + 2 H2O [RHEA:23336]
  [thyroglobulin]-L-tyrosine + iodide + H2O2 + H(+) = [thyroglobulin]-3-iodo-L-tyrosine + 2 H2O [RHEA:48956]
